# RNA processing > RNA homeostasis > mRNA stress granule formation > stress granule assembly factor (UBP1)

Organism: Cucumis sativus
Source: MapMan bin assignment (MapMan store resource 536)

Genes assigned to this bin (2):
- csav3_3g030840
- csav3_7g034260

Identifier: 16.4.9.3
Parent bin: RNA processing > RNA homeostasis > mRNA stress granule formation
